Organism: Chenopodium quinoa

Inferred computationally, by protein orthology, from the curated rice pathway; names of forms and residue numbers follow that pathway's proteins.

Steps (the source gives no order):

Step 1: (22alpha)-hydroxy-campest-4-en-3-one+NADPH->(22alpha)-hydroxy-5alpha-campestan-3-one+NADP+
Equation: (22alpha)-hydroxy-campest-4-en-3-one + NADPH + H+ -> (22alpha)-hydroxy-5alpha-campestan-3-one + NADP+
Location: cytosol
Catalysed by: 3-oxo-5-alpha-steroid 4-dehydrogenase, 3-oxo-5-alpha-steroid 4-dehydrogenase activity (EC 1.3.99.5)
Where:
  (22alpha)-hydroxy-campest-4-en-3-one = (22S)-22-hydroxycampest-4-en-3-one
  (22alpha)-hydroxy-5alpha-campestan-3-one = (5alpha,22S,24R)-22-hydroxyergostan-3-one
  3-oxo-5-alpha-steroid 4-dehydrogenase = any of LOC110729112, Homologues of 3-oxo-5-alpha-steroid 4-dehydrogenase (LOC_OS01G05670.1), LOC110705196, AUR62014282
  Homologues of 3-oxo-5-alpha-steroid 4-dehydrogenase (LOC_OS01G05670.1) = any of LOC110715278, LOC110724891

Step 2: campest-4-en-3-one+NADPH->(5alpha)-campestan-3-one+NADP+
Equation: campest-4-en-3-one + NADPH + H+ -> (5alpha)-campestan-3-one + NADP+
Location: cytosol
Catalysed by: LOC110729112, oxidoreductase activity, acting on the CH-CH group of donors, NAD or NADP as acceptor (EC 1.3.1)

Members (5): AUR62014282, LOC110705196, LOC110715278, LOC110724891, LOC110729112

Name of the pathway: Brassinosteroid biosynthesis II
Plant Reactome R-CQI-1119456; GO: brassinosteroid biosynthetic process (GO:0016132)

Parent pathway: Hormone signaling, transport, and metabolism